Oxidative phosphorylation in Candidatus Phaeomarinibacter ectocarpi

Class: Energy metabolism. Proteins placed by automatic annotation (unreviewed entries).

Member: cytochrome-c oxidase (EC 7.1.1.9). Genes: BN1012_Phect807 (X5MM78), BN1012_Phect2213 (X5MNU8)
  4 Fe(II)-[cytochrome c] + O2 + 8 H(+)(in) = 4 Fe(III)-[cytochrome c] + 2 H2O + 4 H(+)(out) [RHEA:11436]
Other members. Genes: BN1012_Phect804 (X5M7B6)
